Glutathione biosynthesis in Cognatiyoonia koreensis

Class: Sulfur metabolism. Proteins placed by automatic annotation (unreviewed entries).

Sub-pathway: glutathione from L-cysteine and L-glutamate
Step 2 of 2: glutathione synthase (EC 6.3.2.3). Genes: gshB (SAMN04488515_1989, A0A1I0QLA6)
  gamma-L-glutamyl-L-cysteine + glycine + ATP = glutathione + ADP + phosphate + H(+) [RHEA:13557]
